Miscellaneous in Lactobacillus fermentum F 6
Subsystem of AGORA2 Lactobacillus fermentum F 6, a genome-scale metabolic model of Lactobacillus fermentum F 6, version 2.01. It holds 12 reactions and 27 genes.
Reactions are grouped by the subsystem they have in other AGORA2 strains.

reaction | equation | compartment | EC | gene rule | PMID
AMDH: Amide hydrolase | Amide + H2O <-> R total + Ammonium | cytoplasm | - | LBFF_RS04315 or LBFF_RS05655 or LBFF_RS00290 or LBFF_RS05155 or WP_015638418.1 or WP_003684848.1 | -
GLYALDPP: D-Glyceraldehyde 3-phosphate phosphatase | L-arginine + Glyceraldehyde 3-phosphate <-> H+ + L-N2-(2-Carboxyethyl)arginine + phosphate | cytoplasm | - | LBFF_RS01115 or WP_015638688.1 or LBFF_RS02500 or FA028_RS00475 | -
H2CO3D: Carboxylic Acid Dissociation | CO2 + H2O <-> H+ + Bicarbonate | cytoplasm | 4.2.1.1 | LBFF_RS06435 or WP_015639169.1 | -
HMR_9492: Peptidylproline Cis-Trans-Isomerase | Peptidylproline-(Omega=0) <-> Peptidylproline-(Omega=180) | cytoplasm | 5.2.1.8 | WP_014562555.1 | -
OHNADOR: alcohol:NAD+ oxidoreductase | 2-Hydroxymethylnaphthalene + NAD+ <-> 2-Naphthaldehyde + H+ + NADH | cytoplasm | - | LBFF_RS00950 or LBFF_RS05290 or LBFF_RS08440 or WP_041814122.1 or WP_015638890.1 or LBFF_RS01555 or LBFF_RS08775 or WP_041814003.1 or LBFF_RS04505 | -
OHOR: alcohol:NAD+ oxidoreductase | 1-Hydroxymethylnaphthalene + NAD+ <-> 1-Naphthaldehyde + H+ + NADH | cytoplasm | - | LBFF_RS04505 or WP_041814003.1 or LBFF_RS08775 or LBFF_RS01555 or LBFF_RS00950 or WP_015638890.1 or LBFF_RS08440 or WP_041814122.1 or LBFF_RS05290 | -
OPMEPH: Orthophosphoric-monoester phosphohydrolase (alkaline optimum) | H2O + Phosphate monoester <-> H+ + alcohol + phosphate | cytoplasm | - | FA028_RS08530 | -
POHNADOR: primary_alcohol:NAD+ oxidoreductase | Primary alcohol + NAD+ <-> Aldehyde + H+ + NADH | cytoplasm | - | LBFF_RS01555 or LBFF_RS04505 or WP_041814003.1 or LBFF_RS08775 or LBFF_RS00950 or LBFF_RS05290 or WP_015638890.1 or LBFF_RS08440 or WP_041814122.1 | -
PPH: [Acetyl-CoA carboxylase] phosphate phosphohydrolase | [Acetyl-CoA carboxylase] phosphate + H2O <-> [Acetyl-CoA carboxylase] + H+ + phosphate | cytoplasm | - | WP_003686461.1 or WP_015639610.1 | -
SOHOR: Secondary_alcohol:NAD+ oxidoreductase | Secondary alcohol + NAD+ <-> H+ + Ketone + NADH | cytoplasm | - | LBFF_RS05290 or WP_015638890.1 or WP_041814122.1 or LBFF_RS08440 or LBFF_RS00950 or LBFF_RS01555 or LBFF_RS04505 or WP_041814003.1 or LBFF_RS08775 | -
r0610: CTP:D-Tagatose 6-Phosphate 1-Phosphotransferase | D-tagatofuranose 6-phosphate(2-) + CTP <-> D-tagatofuranose 1,6-bisphosphate(4-) + CDP + H+ | cytoplasm | - | LBFF_RS08510 or LBFF_RS07320 | -
r0611: ITP:D-Tagatose 6-Phosphate 1-Phosphotransferase | D-tagatofuranose 6-phosphate(2-) + ITP(3-) <-> D-tagatofuranose 1,6-bisphosphate(4-) + H+ + IDP(3-) | cytoplasm | - | LBFF_RS08510 or LBFF_RS07320 | -